Organism: Zymoseptoria tritici IPO323. Proteins placed by automatic annotation (unreviewed entries).

Member: nitrite reductase [NAD(P)H] (EC 1.7.1.4); nitrite reductase (NADH) (EC 1.7.1.15). Genes: MYCGRDRAFT_76215 (F9XLN7)
  NH4(+) + 3 NAD(+) + 2 H2O = nitrite + 3 NADH + 5 H(+) [RHEA:24628]
  NH4(+) + 3 NADP(+) + 2 H2O = nitrite + 3 NADPH + 5 H(+) [RHEA:24632]

Pathway: nitrate reduction (assimilation) (nitrogen metabolism) in Zymoseptoria tritici IPO323.
